Chromatin organisation > post-translational histone modification > histone lysine methylation > class-I histone methyltransferase activities > PRC2 histone methylation complex > associated protein factors > PRC2-VRN-interacting factor (VIN3/VEL)
Asparagus officinalis, MapMan bin assignment (PLAZA 5.0)

Identifier: 12.3.3.2.1.2.2
Parent bin: Chromatin organisation > post-translational histone modification > histone lysine methylation > class-I histone methyltransferase activities > PRC2 histone methylation complex > associated protein factors

Genes assigned to this bin (5):
- evm.TU.AsparagusV1_08.1185.V1.1
- evm.TU.AsparagusV1_Unassigned.525.V1.1
- evm.TU.AsparagusV1_07.2859.V1.1
- evm.TU.AsparagusV1_01.58.V1.1
- evm.TU.AsparagusV1_05.2463.V1.1
